Organism: Lolium perenne
Source: MapMan bin assignment (PLAZA 5.0)

Genes assigned to this bin (2):
- V3.Lp_chr2_0G10870
- V3.Lp_chr7_0.1G1608

MapMan bin: Cytoskeleton organisation > microtubular network > microtubule Tubulin heterodimer formation > Augmin gamma-Tubulin Ring Complex recruiting complex > component AUG3
Identifier: 20.1.2.2.3
Parent bin: Cytoskeleton organisation > microtubular network > microtubule Tubulin heterodimer formation > Augmin gamma-Tubulin Ring Complex recruiting complex
